Aeromonas_bestiarum_S19_bc19_testmultiplegenomes (TheMEMOLab/SalmonMicrobialGenomeAtlas_SMGA): Purine synthesis
Organism: Aeromonas bestiarum
14 reactions and 12 genes.

- N6-(1,2-Dicarboxyethyl)-AMP <=> AMP + Fumarate in the cytosol. adenylsuccinate lyase (EC 4.3.2.2), encoded by Aeromonas_bestiarum_S19_bc19__testmultiplegenomes.RAST.CDS.3193 or Aeromonas_bestiarum_S19_bc19__testmultiplegenomes.RAST.CDS.3193.
- (S)-2-[5-Amino-1-(5-phospho-D-ribosyl)imidazole-4-carboxamido]succinate <=> 5-Amino-1-(5-Phospho-D-ribosyl)imidazole-4-carboxamide + Fumarate in the cytosol. adenylosuccinate lyase (EC 4.3.2.2), encoded by Aeromonas_bestiarum_S19_bc19__testmultiplegenomes.RAST.CDS.3193.
- 10-Formyltetrahydrofolate + 5-Amino-1-(5-Phospho-D-ribosyl)imidazole-4-carboxamide <=> 5-Formamido-1-(5-phospho-D-ribosyl)imidazole-4-carboxamide + 5,6,7,8-Tetrahydrofolate in the cytosol. Phosphoribosylaminoimidazolecarboxamide Formyltransferase (EC 2.1.2.3), encoded by Aeromonas_bestiarum_S19_bc19__testmultiplegenomes.RAST.CDS.874.
- H2O + IMP <=> 5-Formamido-1-(5-phospho-D-ribosyl)imidazole-4-carboxamide in the cytosol. IMP Cyclohydrolase (EC 2.1.2.3, 3.5.4.10), encoded by Aeromonas_bestiarum_S19_bc19__testmultiplegenomes.RAST.CDS.874.
- 5-Amino-4-imidazolecarboxyamide + 5-Phospho-alpha-D-ribose 1-diphosphate => 5-Amino-1-(5-Phospho-D-ribosyl)imidazole-4-carboxamide + H+ + Diphosphate in the cytosol. 1-(5-Phosphoribosyl)-5-amino-4-imidazolecarboxamide:pyrophosphate phosphoribosyltransferase, encoded by Aeromonas_bestiarum_S19_bc19__testmultiplegenomes.RAST.CDS.4215.
- 5-amino-1-(5-phospho-D-ribosyl)imidazole-4-carboxylate <=> 5-phosphoribosyl-5-carboxyaminoimidazole in the cytosol. phosphoribosylaminoimidazole carboxylase (mutase rxn) (EC 5.4.99.18), encoded by Aeromonas_bestiarum_S19_bc19__testmultiplegenomes.RAST.CDS.1916.
- L-glutamine + H2O + 5-Phospho-alpha-D-ribose 1-diphosphate => L-glutamate + Diphosphate + 5-Phospho-beta-D-ribosylamine in the cytosol. Glutamine Phosphoribosyldiphosphate Amidotransferase (EC 2.4.2.14), encoded by Aeromonas_bestiarum_S19_bc19__testmultiplegenomes.RAST.CDS.4337.
- ATP + Glycine + 5-Phospho-beta-D-ribosylamine => ADP + N1-(5-Phospho-D-ribosyl)glycinamide + H+ + phosphate in the cytosol. phosphoribosylglycinamide synthetase, encoded by Aeromonas_bestiarum_S19_bc19__testmultiplegenomes.RAST.CDS.875.
- 10-Formyltetrahydrofolate + N1-(5-Phospho-D-ribosyl)glycinamide => N2-Formyl-N1-(5-phospho-D-ribosyl)glycinamide + H+ + 5,6,7,8-Tetrahydrofolate in the cytosol. phosphoribosylglycinamide formyltransferase, irreversible, encoded by Aeromonas_bestiarum_S19_bc19__testmultiplegenomes.RAST.CDS.3411.
- ATP + N2-Formyl-N1-(5-phospho-D-ribosyl)glycinamide + L-glutamine + H2O => ADP + 2-(Formamido)-N1-(5-phospho-D-ribosyl)acetamidine + L-glutamate + H+ + phosphate in the cytosol. Phosphoribosylformylglycinamidine Synthase (EC 6.3.5.3), encoded by Aeromonas_bestiarum_S19_bc19__testmultiplegenomes.RAST.CDS.4685 and Aeromonas_bestiarum_S19_bc19__testmultiplegenomes.RAST.CDS.4685.
- ATP + 2-(Formamido)-N1-(5-phospho-D-ribosyl)acetamidine => ADP + 5-amino-1-(5-phospho-D-ribosyl)imidazole + 2 H+ + phosphate in the cytosol. phosphoribosylaminoimidazole synthase (EC 6.3.3.1), encoded by Aeromonas_bestiarum_S19_bc19__testmultiplegenomes.RAST.CDS.3412.
- ATP + Formate + N1-(5-Phospho-D-ribosyl)glycinamide => ADP + N2-Formyl-N1-(5-phospho-D-ribosyl)glycinamide + H+ + phosphate in the cytosol. GAR transformylase-T (EC 2.1.2, 2.1.2.-), encoded by Aeromonas_bestiarum_S19_bc19__testmultiplegenomes.RAST.CDS.4189.
- ATP + Inosine => ADP + H+ + IMP in the cytosol. Insosine Kinase (EC 2.7.1.73), encoded by Aeromonas_bestiarum_S19_bc19__testmultiplegenomes.RAST.CDS.3933.
- 5-amino-1-(5-phospho-D-ribosyl)imidazole-4-carboxylate + L-aspartate + ATP => (S)-2-[5-Amino-1-(5-phospho-D-ribosyl)imidazole-4-carboxamido]succinate + ADP + H+ + phosphate in the cytosol. phosphoribosylaminoimidazolesuccinocarboxamide synthase (EC 6.3.2.6), encoded by Aeromonas_bestiarum_S19_bc19__testmultiplegenomes.RAST.CDS.818.